# Terpenoid backbone biosynthesis - Streptococcus oriscaviae
KEGG pathway sos00900
Organism: Streptococcus oriscaviae (Prokaryotes > Bacteria > Bacilli > Streptococcus)
Genes are placed on KEGG's reference pathway by orthology. The organism may not use every step.
Class: Metabolism > Metabolism of terpenoids and polyketides

C10-C20 isoprenoid biosynthesis, bacteria (module M00364, complete in this genome)
1) Dimethylallyl diphosphate + Isopentenyl diphosphate => Geranyl diphosphate. Dimethylallyl diphosphate + Isopentenyl diphosphate <=> Diphosphate + Geranyl diphosphate (R01658, EC 2.5.1.1). Catalysed by geranylgeranyl diphosphate synthase, type II: INT76_03720.
2) Geranyl diphosphate + Isopentenyl diphosphate => trans,trans-Farnesyl diphosphate. Geranyl diphosphate + Isopentenyl diphosphate <=> Diphosphate + trans,trans-Farnesyl diphosphate (R02003, EC 2.5.1.10). Catalysed by geranylgeranyl diphosphate synthase, type II: INT76_03720.
3) trans,trans-Farnesyl diphosphate + Isopentenyl diphosphate => Geranylgeranyl diphosphate. trans,trans-Farnesyl diphosphate + Isopentenyl diphosphate <=> Diphosphate + Geranylgeranyl diphosphate (R02061, EC 2.5.1.29). Catalysed by geranylgeranyl diphosphate synthase, type II: INT76_03720.

C5 isoprenoid biosynthesis, mevalonate pathway (module M00095, partly present)
1) Acetyl-CoA <=> Acetoacetyl-CoA. 2 Acetyl-CoA <=> CoA + Acetoacetyl-CoA (R00238, EC 2.3.1.9). Catalysed by acetyl-CoA C-acetyltransferase: INT76_03220, INT76_03610.
2) Acetoacetyl-CoA + Acetyl-CoA => (S)-3-Hydroxy-3-methylglutaryl-CoA. (S)-3-Hydroxy-3-methylglutaryl-CoA + CoA <=> Acetyl-CoA + H2O + Acetoacetyl-CoA (R01978, EC 2.3.3.10). Catalysed by hydroxymethylglutaryl-CoA synthase: INT76_03615.
3) (S)-3-Hydroxy-3-methylglutaryl-CoA => (R)-Mevalonate. Reaction R02082. No gene is listed for this step.
4) (R)-Mevalonate => (R)-5-Phosphomevalonate. ATP + (R)-Mevalonate <=> ADP + (R)-5-Phosphomevalonate (R02245, EC 2.7.1.36). Catalysed by mevalonate kinase: mvk (INT76_09235).
5) (R)-5-Phosphomevalonate => (R)-5-Diphosphomevalonate. ATP + (R)-5-Phosphomevalonate <=> ADP + (R)-5-Diphosphomevalonate (R03245, EC 2.7.4.2). Catalysed by phosphomevalonate kinase: INT76_09245.
6) (R)-5-Diphosphomevalonate => Isopentenyl diphosphate. ATP + (R)-5-Diphosphomevalonate <=> ADP + Orthophosphate + Isopentenyl diphosphate + CO2 (R01121, EC 4.1.1.33). Catalysed by diphosphomevalonate decarboxylase: mvaD (INT76_09240).
7) Isopentenyl diphosphate <=> Dimethylallyl diphosphate (R01123, EC 5.3.3.2). Catalysed by isopentenyl-diphosphate Delta-isomerase: fni (INT76_09250).

Further reactions
* (S)-3-Hydroxy-3-methylglutaryl-CoA <=> (R)-Mevalonate. (R)-Mevalonate + CoA + 2 NAD+ <=> (S)-3-Hydroxy-3-methylglutaryl-CoA + 2 NADH + 2 H+ (R02081, EC 1.1.1.88). Catalysed by hydroxymethylglutaryl-CoA reductase: INT76_03620.
* trans,trans-Farnesyl diphosphate => di-trans,poly-cis-Undecaprenyl diphosphate. trans,trans-Farnesyl diphosphate + 8 Isopentenyl diphosphate <=> di-trans,poly-cis-Undecaprenyl diphosphate + 8 Diphosphate (R06447, EC 2.5.1.31). Catalysed by undecaprenyl diphosphate synthase: INT76_08260.

Modules complete in this genome
* C10-C20 isoprenoid biosynthesis, bacteria (M00364)
